One subsystem of AGORA2 Bacillus altitudinis 41KF2b, a genome-scale metabolic model of Bacillus altitudinis 41KF2b, version 2.01: 193 reactions and 182 genes (part 1 of 2).

1. 1,2 diacylglycerol transport (extracellular to cytoplasm, n-C18:0)
   1,2-Diacyl-sn-glycerol (dioctadecanoyl, n-C18:0) [extracellular space] -> 1,2-Diacyl-sn-glycerol (dioctadecanoyl, n-C18:0) [cytosol]

2. S-Propane-1,2-diol facilitated transport
   (S)-propane-1,2-diol [extracellular space] <-> (S)-propane-1,2-diol [cytosol]

3. 1,5-Diaminopentane (cadaverine) export
   1,5-Diaminopentane [cytosol] -> 1,5-Diaminopentane [extracellular space]

4. meso-2,6-Diaminoheptanedioate transport via proton symport, reversible
   meso-2,6-Diaminoheptanedioate [extracellular space] + H+ [extracellular space] <-> meso-2,6-Diaminoheptanedioate [cytosol] + H+ [cytosol]

5. 3-Methyl-2-oxopentanoate transport via proton symport reversible
   3-methyl-2-oxopentanoate [extracellular space] + H+ [extracellular space] <-> 3-methyl-2-oxopentanoate [cytosol] + H+ [cytosol]

6. 4-aminobenzoic acid transport via proton symport
   4-Aminobenzoate [extracellular space] + H+ [extracellular space] -> 4-Aminobenzoate [cytosol] + H+ [cytosol]

7. 4-Hydroxybenzoate transport via proton symport
   4-hydroxybenzoate [extracellular space] + H+ [extracellular space] <-> 4-hydroxybenzoate [cytosol] + H+ [cytosol]

8. Transport of 4-Aminobutyrate  via Proton Symport, Reversible
   4-Aminobutanoate [extracellular space] + H+ [extracellular space] <-> 4-Aminobutanoate [cytosol] + H+ [cytosol]
   Genes: g.239788.CDS.3133

9. N-acetylgalactosamine reversible transport via proton symport
   N-acetyl-D-galactosamine [extracellular space] + H+ [extracellular space] <-> N-acetyl-D-galactosamine [cytosol] + H+ [cytosol]

10. N-acetylglucosamine transport via proton symport irreversible
   N-acetyl-D-glucosamine [extracellular space] + H+ [extracellular space] -> N-acetyl-D-glucosamine [cytosol] + H+ [cytosol]

11. N-Acetyl-D-glucosamine transport via PEP:Pyr PTS, EC 2.7.1.69
   N-acetyl-D-glucosamine [extracellular space] + Phosphoenolpyruvate [cytosol] -> N-acetyl-D-glucosamine 6-phosphate(2-) [cytosol] + Pyruvate [cytosol]
   Genes: g.239788.CDS.3841 and g.239788.CDS.3841 and g.239788.CDS.439 and g.239788.CDS.169

12. R acetoin diffusion
   (R)-Acetoin [extracellular space] <-> (R)-Acetoin [cytosol]

13. acetate transporter
   Acetate [extracellular space] <-> Acetate [cytosol]

14. Adenosine Transport Cnt3
   Adenosine [extracellular space] + H+ [extracellular space] <-> Adenosine [cytosol] + H+ [cytosol]
   Genes: g.239788.CDS.2334

15. Adenosylcobalamin transport via ABC system
   Adenosylcobalamin [extracellular space] + ATP [cytosol] + H2O [cytosol] -> Adenosylcobalamin [cytosol] + ADP [cytosol] + H+ [cytosol] + phosphate [cytosol]
   Genes: g.239788.CDS.1307 and g.239788.CDS.1141 and g.239788.CDS.1333

16. L-alanyl-L-aspartate transport via ABC system
   L-alanyl-L-aspartate [extracellular space] + ATP [cytosol] + H2O [cytosol] -> ADP [cytosol] + L-alanyl-L-aspartate [cytosol] + H+ [cytosol] + phosphate [cytosol]
   Genes: (g.239788.CDS.166 or g.239788.CDS.152 or g.239788.CDS.3148 or g.239788.CDS.850) or (g.239788.CDS.75 or g.239788.CDS.755) or g.239788.CDS.3096 or (g.239788.CDS.694 or g.239788.CDS.56 or g.239788.CDS.879)

17. L-alanyl-L-glutamine transport via ABC system
   L-alanyl-L-glutamine [extracellular space] + ATP [cytosol] + H2O [cytosol] -> ADP [cytosol] + L-alanyl-L-glutamine [cytosol] + H+ [cytosol] + phosphate [cytosol]
   Genes: (g.239788.CDS.850 or g.239788.CDS.3148 or g.239788.CDS.166 or g.239788.CDS.152) or (g.239788.CDS.75 or g.239788.CDS.755) or g.239788.CDS.3096 or (g.239788.CDS.56 or g.239788.CDS.694 or g.239788.CDS.879)

18. L-alanyl-L-glutamate transport via ABC system
   L-alanyl-L-glutamate [extracellular space] + ATP [cytosol] + H2O [cytosol] -> ADP [cytosol] + L-alanyl-L-glutamate [cytosol] + H+ [cytosol] + phosphate [cytosol]
   Genes: (g.239788.CDS.166 or g.239788.CDS.152 or g.239788.CDS.850 or g.239788.CDS.3148) or (g.239788.CDS.755 or g.239788.CDS.75) or g.239788.CDS.3096 or (g.239788.CDS.56 or g.239788.CDS.694 or g.239788.CDS.879)

19. L-alanylglycine transport via ABC system
   L-alanylglycine [extracellular space] + ATP [cytosol] + H2O [cytosol] -> ADP [cytosol] + L-alanylglycine [cytosol] + H+ [cytosol] + phosphate [cytosol]
   Genes: (g.239788.CDS.166 or g.239788.CDS.152 or g.239788.CDS.850 or g.239788.CDS.3148) or (g.239788.CDS.75 or g.239788.CDS.755) or g.239788.CDS.3096 or (g.239788.CDS.879 or g.239788.CDS.694 or g.239788.CDS.56)

20. L-alanyl-L-histidine transport via ABC system
   L-alanyl-L-histidine [extracellular space] + ATP [cytosol] + H2O [cytosol] -> ADP [cytosol] + L-alanyl-L-histidine [cytosol] + H+ [cytosol] + phosphate [cytosol]
   Genes: (g.239788.CDS.166 or g.239788.CDS.152 or g.239788.CDS.850 or g.239788.CDS.3148) or (g.239788.CDS.75 or g.239788.CDS.755) or g.239788.CDS.3096 or (g.239788.CDS.879 or g.239788.CDS.56 or g.239788.CDS.694)

21. L-alanyl-L-leucine transport via ABC system
   L-alanyl-L-leucine [extracellular space] + ATP [cytosol] + H2O [cytosol] -> ADP [cytosol] + L-alanyl-L-leucine [cytosol] + H+ [cytosol] + phosphate [cytosol]
   Genes: (g.239788.CDS.166 or g.239788.CDS.152 or g.239788.CDS.850 or g.239788.CDS.3148) or (g.239788.CDS.75 or g.239788.CDS.755) or g.239788.CDS.3096 or (g.239788.CDS.694 or g.239788.CDS.56 or g.239788.CDS.879)

22. L-alanyl-L-threonine transport via ABC system
   L-alanyl-L-threonine [extracellular space] + ATP [cytosol] + H2O [cytosol] -> ADP [cytosol] + L-alanyl-L-threonine [cytosol] + H+ [cytosol] + phosphate [cytosol]
   Genes: (g.239788.CDS.3148 or g.239788.CDS.850 or g.239788.CDS.166 or g.239788.CDS.152) or (g.239788.CDS.75 or g.239788.CDS.755) or g.239788.CDS.3096 or (g.239788.CDS.879 or g.239788.CDS.694 or g.239788.CDS.56)

23. arbutin transport via PEP:Pyr PTS
   Arbutin [extracellular space] + Phosphoenolpyruvate [cytosol] -> Arbutin 6-phosphate [cytosol] + Pyruvate [cytosol]
   Genes: (g.239788.CDS.3244 or g.239788.CDS.2068 or g.239788.CDS.3491 or g.239788.CDS.617) and (g.239788.CDS.617 or g.239788.CDS.3491 or g.239788.CDS.2068 or g.239788.CDS.3244) and g.239788.CDS.439 and (g.239788.CDS.2068 or g.239788.CDS.3244 or g.239788.CDS.617 or g.239788.CDS.3491) and g.239788.CDS.169

24. L-arabinose transport via ABC system, EC 3.6.3.17
   L-arabinose [extracellular space] + ATP [cytosol] + H2O [cytosol] -> ADP [cytosol] + L-arabinose [cytosol] + H+ [cytosol] + phosphate [cytosol]
   Genes: (g.239788.CDS.940 and g.239788.CDS.928 and g.239788.CDS.773) or g.239788.CDS.3498

25. L-arabinose transport via proton symport
   L-arabinose [extracellular space] + H+ [extracellular space] <-> L-arabinose [cytosol] + H+ [cytosol]
   Genes: g.239788.CDS.2444

26. L arginine transport in via proton symport
   L-arginine [extracellular space] + H+ [extracellular space] -> L-arginine [cytosol] + H+ [cytosol]
   Genes: g.239788.CDS.2450 or g.239788.CDS.1168 or g.239788.CDS.3344

27. Y+Lat2 Utilized Transport
   L-arginine [extracellular space] + Ornithine [cytosol] <-> L-arginine [cytosol] + Ornithine [extracellular space]
   Genes: g.239788.CDS.1579 or g.239788.CDS.2048 or g.239788.CDS.2432 or g.239788.CDS.839 or g.239788.CDS.1866

28. ornithine transport via ABC system, EC 3.6.3.21
   ATP [cytosol] + H2O [cytosol] + Ornithine [extracellular space] -> ADP [cytosol] + H+ [cytosol] + Ornithine [cytosol] + phosphate [cytosol]
   Genes: g.239788.CDS.2391 or g.239788.CDS.2908

29. arsenobetaine transport in via ABC system
   Arsenobetaine [extracellular space] + ATP [cytosol] + H2O [cytosol] -> ADP [cytosol] + Arsenobetaine [cytosol] + H+ [cytosol] + phosphate [cytosol]
   Genes: (g.239788.CDS.3108 or g.239788.CDS.2664) and (g.239788.CDS.2895 or g.239788.CDS.2967) and (g.239788.CDS.2536 or g.239788.CDS.2967)

30. arsenobetaine transport in via proton symport
   Arsenobetaine [extracellular space] + H+ [extracellular space] <-> Arsenobetaine [cytosol] + H+ [cytosol]
   Genes: g.239788.CDS.1077

31. arsenite transport via diffusion
   arsenite [extracellular space] <-> arsenite [cytosol]
   Genes: g.239788.CDS.8 or g.239788.CDS.2235

32. Arsenate transport via permease
   arsenate [extracellular space] <-> arsenate [cytosol]
   Genes: g.239788.CDS.2235 or g.239788.CDS.8

33. L-aspartate reversible transport via proton symport
   L-aspartate [extracellular space] + H+ [extracellular space] <-> L-aspartate [cytosol] + H+ [cytosol]
   Genes: g.239788.CDS.3455 and unknown gene

34. Biotin transport via ABC system
   ATP [cytosol] + Biotin [extracellular space] + H2O [cytosol] -> ADP [cytosol] + Biotin [cytosol] + H+ [cytosol] + phosphate [cytosol]
   Genes: g.239788.CDS.1494 or g.239788.CDS.1749

35. butanesulfonate transport via ABC system
   ATP [cytosol] + butanesulfonate [extracellular space] + H2O [cytosol] -> ADP [cytosol] + butanesulfonate [cytosol] + H+ [cytosol] + phosphate [cytosol]
   Genes: g.239788.CDS.2810 and g.239788.CDS.2021 and g.239788.CDS.2005

36. Butyrate transport via proton symport
   Butyrate [extracellular space] + H+ [extracellular space] -> Butyrate [cytosol] + H+ [cytosol]

37. Benzamide transport via proton symport
   Benzamide [extracellular space] + H+ [extracellular space] <-> Benzamide [cytosol] + H+ [cytosol]

38. beta-glucuronidase reaction product export Benzoate
   benzoate [cytosol] -> benzoate [extracellular space]

39. Calcium transport via proton antiport, irreversible
   calcium(2+) [extracellular space] + H+ [cytosol] -> calcium(2+) [cytosol] + H+ [extracellular space]
   Genes: g.239788.CDS.2954

40. Cob(1)alamin transport via ABC system, EC 3.6.3.33
   ATP [cytosol] + Cob(I)alamin [extracellular space] + H2O [cytosol] -> ADP [cytosol] + Cob(I)alamin [cytosol] + H+ [cytosol] + phosphate [cytosol]
   Genes: unknown gene and g.239788.CDS.1141 and g.239788.CDS.1307 and g.239788.CDS.1333

41. Cob(II)alamin transport via ABC system
   ATP [cytosol] + Cob(II)alamin [extracellular space] + H2O [cytosol] -> ADP [cytosol] + Cob(II)alamin [cytosol] + H+ [cytosol] + phosphate [cytosol]
   Genes: g.239788.CDS.1307 and g.239788.CDS.1141 and g.239788.CDS.1333

42. cadmium transport out via ABC system, EC 3.6.3.3, 3.6.3.46
   ATP [cytosol] + Cadmium [cytosol] + H2O [cytosol] -> ADP [cytosol] + Cadmium [extracellular space] + H+ [cytosol] + phosphate [cytosol]
   Genes: g.239788.CDS.1735 or g.239788.CDS.606

43. cellobiose transport via PEPPyr PTS
   cellobiose [extracellular space] + Phosphoenolpyruvate [cytosol] -> 6-Phospho-beta-D-glucosyl-(1,4)-D-glucose [cytosol] + Pyruvate [cytosol]
   Genes: ((g.239788.CDS.2649 or g.239788.CDS.2570 or g.239788.CDS.2172) and (g.239788.CDS.2141 or g.239788.CDS.2505 or g.239788.CDS.2841)) or (g.239788.CDS.2544 or g.239788.CDS.1993 or g.239788.CDS.2460)

44. L-cysteinylglycine transport via ABC system
   ATP [cytosol] + L-cysteinylglycine [extracellular space] + H2O [cytosol] -> ADP [cytosol] + L-cysteinylglycine [cytosol] + H+ [cytosol] + phosphate [cytosol]
   Genes: (g.239788.CDS.166 or g.239788.CDS.152 or g.239788.CDS.850 or g.239788.CDS.3148) or (g.239788.CDS.75 or g.239788.CDS.755) or g.239788.CDS.3096 or (g.239788.CDS.879 or g.239788.CDS.56 or g.239788.CDS.694)

45. choline transport via ABC system
   ATP [cytosol] + Choline [extracellular space] + H2O [cytosol] -> ADP [cytosol] + Choline [cytosol] + H+ [cytosol] + phosphate [cytosol]
   Genes: g.239788.CDS.1352 and g.239788.CDS.1778 and g.239788.CDS.1233 and g.239788.CDS.998

46. Choline ABC transport
   ATP [cytosol] + Choline sulfate [extracellular space] + H2O [cytosol] -> ADP [cytosol] + Choline sulfate [cytosol] + H+ [cytosol] + phosphate [cytosol]
   Genes: g.239788.CDS.998 and g.239788.CDS.1233 and g.239788.CDS.1778 and g.239788.CDS.1352

47. citrate-Mg transport in via proton symport
   Citrate-Mg [extracellular space] + H+ [extracellular space] -> Citrate-Mg [cytosol] + H+ [cytosol]
   Genes: g.239788.CDS.3701

48. CO2 Transporter via Diffusion
   CO2 [extracellular space] <-> CO2 [cytosol]

49. cobalt transport in/out via permease (no H+)
   Co2+ [cytosol] <-> Co2+ [extracellular space]
   Genes: g.239788.CDS.3705

50. L-carnitine transport via ABC system
   ATP [cytosol] + L-Carnitine [extracellular space] + H2O [cytosol] -> ADP [cytosol] + L-Carnitine [cytosol] + H+ [cytosol] + phosphate [cytosol]
   Genes: g.239788.CDS.998 and g.239788.CDS.1233 and g.239788.CDS.1352 and g.239788.CDS.1778

51. chromate transport out via proton antiport
   chromate [cytosol] + H+ [extracellular space] <-> chromate [extracellular space] + H+ [cytosol]
   Genes: g.239788.CDS.1171 or g.239788.CDS.1093

52. Crotono-betaine ABC transport
   ATP [cytosol] + crotonobetaine [extracellular space] + H2O [cytosol] -> ADP [cytosol] + crotonobetaine [cytosol] + H+ [cytosol] + phosphate [cytosol]
   Genes: (g.239788.CDS.2536 or g.239788.CDS.2967) and (g.239788.CDS.2664 or g.239788.CDS.3108) and (g.239788.CDS.2967 or g.239788.CDS.2895)

53. Cytidine Transport in via Proton Symport, Reversible
   Cytidine [extracellular space] + H+ [extracellular space] <-> Cytidine [cytosol] + H+ [cytosol]
   Genes: g.239788.CDS.2334

54. deoxyadenosine transport in via proton symport reversible
   2-deoxyadenosine [extracellular space] + H+ [extracellular space] <-> 2-deoxyadenosine [cytosol] + H+ [cytosol]
   Genes: g.239788.CDS.2334 and unknown gene

55. D-Alanine Transport via Proton Symport
   D-alanine [extracellular space] + H+ [extracellular space] <-> D-alanine [cytosol] + H+ [cytosol]
   Genes: (g.239788.CDS.1768 or g.239788.CDS.3245) or (unknown gene and (g.239788.CDS.3245 or g.239788.CDS.1768))

56. deoxycytidine transport in via proton symport reversible
   Deoxycytidine [extracellular space] + H+ [extracellular space] <-> Deoxycytidine [cytosol] + H+ [cytosol]
   Genes: g.239788.CDS.2334

57. deoxyguanosine transport in via proton symport
   Deoxyguanosine [extracellular space] + H+ [extracellular space] -> Deoxyguanosine [cytosol] + H+ [cytosol]
   Genes: g.239788.CDS.2334

58. deoxyinosine transport in via proton symport
   Deoxyinosine [extracellular space] + H+ [extracellular space] -> Deoxyinosine [cytosol] + H+ [cytosol]
   Genes: g.239788.CDS.2334

59. Deoxyribose transport via ABC system
   ATP [cytosol] + 2-deoxy-D-ribose [extracellular space] + H2O [cytosol] -> ADP [cytosol] + 2-deoxy-D-ribose [cytosol] + H+ [cytosol] + phosphate [cytosol]
   Genes: g.239788.CDS.1429 and (g.239788.CDS.2270 or g.239788.CDS.1649) and g.239788.CDS.1448 and (g.239788.CDS.1276 or g.239788.CDS.2639)

60. d_Serine transport via proton symport
   H+ [extracellular space] + D-serine [extracellular space] <-> H+ [cytosol] + D-serine [cytosol]
   Genes: g.239788.CDS.1768 or g.239788.CDS.3245

61. deoxyuridine transport in via proton symport
   Deoxyuridine [extracellular space] + H+ [extracellular space] -> Deoxyuridine [cytosol] + H+ [cytosol]
   Genes: g.239788.CDS.2334

62. ethanesulfonate transport via ABC system
   ATP [cytosol] + ethanesulfonate [extracellular space] + H2O [cytosol] -> ADP [cytosol] + ethanesulfonate [cytosol] + H+ [cytosol] + phosphate [cytosol]
   Genes: g.239788.CDS.2810 and g.239788.CDS.2021 and g.239788.CDS.2005

63. iron (III) transport via ABC system, EC 3.6.3.30
   ATP [cytosol] + Fe3+ [extracellular space] + H2O [cytosol] -> ADP [cytosol] + Fe3+ [cytosol] + H+ [cytosol] + phosphate [cytosol]

64. Ferrichrome transport via ABC module
   ATP [cytosol] + Ferrichrome [extracellular space] + H2O [cytosol] -> ADP [cytosol] + Ferrichrome [cytosol] + H+ [cytosol] + phosphate [cytosol]
   Genes: (g.239788.CDS.841 and g.239788.CDS.864 and (g.239788.CDS.868 or g.239788.CDS.66)) or unknown genes and g.239788.CDS.1699)

65. iron (III) dicitrate transport via ABC system
   ATP [cytosol] + 2 Citrate [extracellular space] + Fe3+ [extracellular space] + H2O [cytosol] -> ADP [cytosol] + 2 Citrate [cytosol] + Fe3+ [cytosol] + H+ [cytosol] + phosphate [cytosol]
   Genes: (g.239788.CDS.3501 or g.239788.CDS.1172) or (g.239788.CDS.1663 or g.239788.CDS.1208)

66. Citrate-Mg2+:H+ symporter
   Citrate [extracellular space] + H+ [extracellular space] + magnesium [extracellular space] <-> Citrate [cytosol] + H+ [cytosol] + magnesium [cytosol]
   Genes: g.239788.CDS.3298

67. magnesium transport in/out via permease (no H+)
   magnesium [cytosol] <-> magnesium [extracellular space]
   Genes: g.239788.CDS.862 or g.239788.CDS.3705

68. isocitrate transport in via Mg complex
   H+ [extracellular space] + Isocitrate [extracellular space] + magnesium [extracellular space] -> H+ [cytosol] + Isocitrate [cytosol] + magnesium [cytosol]
   Genes: g.239788.CDS.3298

69. magnesium transport via ABC system, EC 3.6.3.2
   ATP [cytosol] + H2O [cytosol] + magnesium [extracellular space] -> ADP [cytosol] + H+ [cytosol] + magnesium [cytosol] + phosphate [cytosol]

70. D-fructose transport via PEP:Pyr PTS
   D-Fructose [extracellular space] + Phosphoenolpyruvate [cytosol] -> D-Fructose 1-phosphate [cytosol] + Pyruvate [cytosol]
   Genes: (g.239788.CDS.2910 or g.239788.CDS.2166 or g.239788.CDS.565) and (g.239788.CDS.565 or g.239788.CDS.2166 or g.239788.CDS.2910) and g.239788.CDS.439 and (g.239788.CDS.2166 or g.239788.CDS.565) and g.239788.CDS.169

71. fumarate reversible transport via symport
   Fumarate [extracellular space] + H+ [extracellular space] <-> Fumarate [cytosol] + H+ [cytosol]
   Genes: g.239788.CDS.3780 or g.239788.CDS.3015

72. D-galactonate transport via proton symport, reversible
   D-Galactonate [extracellular space] + H+ [extracellular space] <-> D-Galactonate [cytosol] + H+ [cytosol]
   Genes: g.239788.CDS.2330

73. Galactitol transport via PEP:Pyr PTS
   galactitol [extracellular space] + Phosphoenolpyruvate [cytosol] -> Galactitol 1-phosphate [cytosol] + Pyruvate [cytosol]
   Genes: g.239788.CDS.169 and g.239788.CDS.7 and g.239788.CDS.439 and g.239788.CDS.87 and g.239788.CDS.284

74. D-Galactose Transport via Proton Symport
   D-Galactose [extracellular space] + 2 H+ [extracellular space] <-> D-Galactose [cytosol] + 2 H+ [cytosol]
   Genes: g.239788.CDS.2444

75. D-glucosamine transport via PEP:Pyr PTS
   D-Glucosamine [extracellular space] + Phosphoenolpyruvate [cytosol] -> D-Glucosamine 6-phosphate [cytosol] + Pyruvate [cytosol]
   Genes: g.239788.CDS.169 and g.239788.CDS.439

76. gbbtn[c] ABC transport
   ATP [cytosol] + gamma-butyrobetaine [extracellular space] + H2O [cytosol] -> ADP [cytosol] + gamma-butyrobetaine [cytosol] + H+ [cytosol] + phosphate [cytosol]
   Genes: (g.239788.CDS.2967 or g.239788.CDS.2536) and (g.239788.CDS.2895 or g.239788.CDS.2967) and (g.239788.CDS.3108 or g.239788.CDS.2664)

77. Glycoaldehydye reversible transport
   glycolaldehyde [extracellular space] <-> glycolaldehyde [cytosol]

78. D-gluconate transport via proton symport, reversible
   D-gluconate [extracellular space] + H+ [extracellular space] <-> D-gluconate [cytosol] + H+ [cytosol]
   Genes: g.239788.CDS.2872

79. D-glucose transport via ABC system, EC 3.6.3.17
   ATP [cytosol] + D-glucose [extracellular space] + H2O [cytosol] -> ADP [cytosol] + D-glucose [cytosol] + H+ [cytosol] + phosphate [cytosol]
   Genes: (g.239788.CDS.773 and g.239788.CDS.928 and g.239788.CDS.940) or g.239788.CDS.3498

80. D-glucose transport via PEP:Pyr PTS
   D-glucose [extracellular space] + Phosphoenolpyruvate [cytosol] -> D-Glucose 6-phosphate [cytosol] + Pyruvate [cytosol]
   Genes: ((g.239788.CDS.822 or g.239788.CDS.2906) and (g.239788.CDS.822 or g.239788.CDS.2906) and (g.239788.CDS.2024 or g.239788.CDS.822 or g.239788.CDS.2906)) or ((g.239788.CDS.2906 or g.239788.CDS.2024 or g.239788.CDS.822) and g.239788.CDS.439 and (g.239788.CDS.2906 or g.239788.CDS.822) and g.239788.CDS.169 and (g.239788.CDS.822 or g.239788.CDS.2906))

81. D-glucose transport in via proton symport
   D-glucose [extracellular space] + H+ [extracellular space] -> D-glucose [cytosol] + H+ [cytosol]
   Genes: g.239788.CDS.2156

82. L-glutamine transport via ABC system, EC 3.6.3.21
   ATP [cytosol] + L-glutamine [extracellular space] + H2O [cytosol] -> ADP [cytosol] + L-glutamine [cytosol] + H+ [cytosol] + phosphate [cytosol]
   Genes: unknown gene and g.239788.CDS.1986 and g.239788.CDS.1050

83. Transport of L-Glutamine  via Sodium Symport, Reversible
   L-glutamine [extracellular space] + Sodium [extracellular space] -> L-glutamine [cytosol] + Sodium [cytosol]
   Genes: g.239788.CDS.2515

84. L-glutamate transport via proton symport, reversible
   L-glutamate [extracellular space] + H+ [extracellular space] <-> L-glutamate [cytosol] + H+ [cytosol]
   Genes: g.239788.CDS.1923 or g.239788.CDS.3455 or g.239788.CDS.627 or g.239788.CDS.2956

85. Glycyl-L-asparagine transport via ABC system
   ATP [cytosol] + Glycyl-L-asparagine [extracellular space] + H2O [cytosol] -> ADP [cytosol] + Glycyl-L-asparagine [cytosol] + H+ [cytosol] + phosphate [cytosol]
   Genes: (g.239788.CDS.166 or g.239788.CDS.152 or g.239788.CDS.850 or g.239788.CDS.3148) or (g.239788.CDS.755 or g.239788.CDS.75) or g.239788.CDS.3096 or (g.239788.CDS.56 or g.239788.CDS.694 or g.239788.CDS.879)

86. Glycyl-L-aspartate transport via ABC system
   ATP [cytosol] + Glycyl-L-aspartate [extracellular space] + H2O [cytosol] -> ADP [cytosol] + Glycyl-L-aspartate [cytosol] + H+ [cytosol] + phosphate [cytosol]
   Genes: (g.239788.CDS.850 or g.239788.CDS.3148 or g.239788.CDS.166 or g.239788.CDS.152) or (g.239788.CDS.755 or g.239788.CDS.75) or g.239788.CDS.3096 or (g.239788.CDS.694 or g.239788.CDS.56 or g.239788.CDS.879)

87. Glycine betaine transport via ABC system
   ATP [cytosol] + glycine betaine [extracellular space] + H2O [cytosol] -> ADP [cytosol] + glycine betaine [cytosol] + H+ [cytosol] + phosphate [cytosol]
   Genes: ((g.239788.CDS.2967 or g.239788.CDS.2536) and (g.239788.CDS.2664 or g.239788.CDS.3108) and (g.239788.CDS.2967 or g.239788.CDS.2895)) or (g.239788.CDS.3108 or g.239788.CDS.2664)

88. Glycine betaine transport via proton symport, reversible
   glycine betaine [extracellular space] + H+ [extracellular space] <-> glycine betaine [cytosol] + H+ [cytosol]
   Genes: g.239788.CDS.1077

89. glycerol-3-phosphate transport in via proton symport
   Glycerol 3-phosphate [extracellular space] + H+ [extracellular space] <-> Glycerol 3-phosphate [cytosol] + H+ [cytosol]
   Genes: g.239788.CDS.1978

90. Gly-Cys ABC transporter
   ATP [cytosol] + Gly-Cys [extracellular space] + H2O [cytosol] -> ADP [cytosol] + Gly-Cys [cytosol] + H+ [cytosol] + phosphate [cytosol]
   Genes: (g.239788.CDS.3148 or g.239788.CDS.850 or g.239788.CDS.152 or g.239788.CDS.166) or (g.239788.CDS.75 or g.239788.CDS.755) or g.239788.CDS.3096 or (g.239788.CDS.694 or g.239788.CDS.56 or g.239788.CDS.879)

91. Glycerol Transport via Channel
   Glycerol [cytosol] <-> Glycerol [extracellular space]
   Genes: g.239788.CDS.2063

92. Glycyl-L-glutamine transport via ABC system
   ATP [cytosol] + Glycyl-L-glutamine [extracellular space] + H2O [cytosol] -> ADP [cytosol] + Glycyl-L-glutamine [cytosol] + H+ [cytosol] + phosphate [cytosol]
   Genes: (g.239788.CDS.850 or g.239788.CDS.3148 or g.239788.CDS.166 or g.239788.CDS.152) or (g.239788.CDS.755 or g.239788.CDS.75) or g.239788.CDS.3096 or (g.239788.CDS.694 or g.239788.CDS.56 or g.239788.CDS.879)

93. Glycyl-L-glutamate transport via ABC system
   ATP [cytosol] + Glycyl-L-glutamate [extracellular space] + H2O [cytosol] -> ADP [cytosol] + Glycyl-L-glutamate [cytosol] + H+ [cytosol] + phosphate [cytosol]
   Genes: (g.239788.CDS.166 or g.239788.CDS.152 or g.239788.CDS.850 or g.239788.CDS.3148) or (g.239788.CDS.755 or g.239788.CDS.75) or g.239788.CDS.3096 or (g.239788.CDS.879 or g.239788.CDS.694 or g.239788.CDS.56)

Subsystem: Transport, extracellular